2764712.3 (emmamglass/ProbioticsAndWomensHealth): genome-scale metabolic model of Lentihominibacter faecis
File 2764712.3.sbml in the GitHub repository emmamglass/ProbioticsAndWomensHealth.

The model has 936 reactions, 993 metabolites and 683 genes. Metabolites by compartment: cytosol 945, extracellular 48.
The model file names no subsystems; reactions are grouped by the subsystem or pathway that their identifiers have in BiGG, VMH, KEGG or MetaCyc, so a group may be only a fragment of its pathway.

Subsystems (reactions, genes):
- Reactions with no subsystem: 88, 108
- Purine metabolism: 61, 70
- Pyrimidine metabolism: 60, 48
- Exchange and demand reactions: 49, 0
- Transport: 41, 0
- Fatty acid biosynthesis: 36, 22
- Arginine and proline metabolism: 25, 25
- Glycine, serine and threonine metabolism: 25, 30
- Glycolysis / Gluconeogenesis: 23, 40
- Cysteine and methionine metabolism: 21, 25
- Alanine, aspartate and glutamate metabolism: 19, 27
- Phenylalanine, tyrosine and tryptophan biosynthesis: 19, 23
- One carbon pool by folate: 17, 13
- Nicotinate and nicotinamide metabolism: 17, 20
- Valine, leucine and isoleucine biosynthesis: 16, 9
- Porphyrin and chlorophyll metabolism: 15, 20
- Ubiquinone and other terpenoid-quinone biosynthesis: 13, 14
- Glycerophospholipid metabolism: 13, 10
- Pantothenate and CoA biosynthesis: 13, 14
- Terpenoid backbone biosynthesis: 13, 11
- Valine, leucine and isoleucine degradation: 13, 8
- Histidine metabolism: 12, 13
- Lysine biosynthesis: 11, 15
- Glyoxylate and dicarboxylate metabolism: 10, 23
- Drug metabolism - other enzymes: 10, 12
- Pentose phosphate pathway: 10, 12
- Riboflavin metabolism: 10, 10
- Butanoate metabolism: 10, 11
- Thiamine metabolism: 9, 9
- Fructose and mannose metabolism: 9, 9
- Amino sugar and nucleotide sugar metabolism: 9, 10
- Folate biosynthesis: 9, 6
- Peptidoglycan biosynthesis: 8, 9
- Propanoate metabolism: 8, 15
- Glycerolipid metabolism: 7, 9
- Phenylalanine metabolism: 7, 15
- Citrate cycle (TCA cycle): 7, 7
- Pentose and glucuronate interconversions: 7, 9
- Chloroalkane and chloroalkene degradation: 7, 5
- Tryptophan metabolism: 6, 8
- Selenocompound metabolism: 6, 17
- Pyruvate metabolism: 6, 14
- Galactose metabolism: 6, 4
- Glucosinolate biosynthesis: 6, 1
- Fatty Acid Degradation: 5, 12
- Nitrogen metabolism: 5, 6
- Starch and sucrose metabolism: 5, 6
- Sulfur metabolism: 5, 4
- Methane metabolism: 5, 7
- Vitamin B6 metabolism: 5, 5
- Chlorocyclohexane and chlorobenzene degradation: 5, 3
- beta-Alanine metabolism: 4, 4
- Biotin metabolism: 4, 4
- Tyrosine metabolism: 4, 5
- Primary bile acid biosynthesis: 4, 1
- Monoterpenoid biosynthesis: 4, 1
- D-Alanine metabolism: 3, 5
- Streptomycin biosynthesis: 3, 3
- D-Glutamine and D-glutamate metabolism: 3, 4
- Aminobenzoate degradation: 3, 3
- Taurine and hypotaurine metabolism: 3, 5
- Drug metabolism - cytochrome P450: 3, 1
- Lipopolysaccharide biosynthesis: 3, 3
- Limonene and pinene degradation: 3, 5
- Phosphonate and phosphinate metabolism: 3, 4
- Glutathione metabolism: 2, 2
- Lysine degradation: 2, 3
- Synthesis and degradation of ketone bodies: 2, 2
- Lipoic acid metabolism: 2, 2
- Benzoate degradation: 2, 3
- Naphthalene degradation: 2, 3
- Butirosin and neomycin biosynthesis: 2, 5
- Sphingolipid metabolism: 2, 2
- Carbon fixation in photosynthetic organisms: 2, 3
- Ascorbate and aldarate metabolism: 2, 2
- Phenylpropanoid biosynthesis: 2, 2
- Cyanoamino acid metabolism: 2, 1
- archaetidylserine and archaetidylethanolamine biosynthesis: 2, 0
- pyoverdine I biosynthesis: 2, 0
- superpathway of seleno-compound metabolism: 1, 3
- fatty acid beta-oxidation II (peroxisome): 1, 4
- cyanate degradation: 1, 1
- Biosynthesis of unsaturated fatty acids: 1, 5
- glycerol degradation V: 1, 1
- Styrene degradation: 1, 1
- Fatty acid elongation: 1, 2
- molybdenum cofactor biosynthesis: 1, 2
- Metabolism of xenobiotics by cytochrome P450: 1, 1
- Retinol metabolism: 1, 1
- Caprolactam degradation: 1, 3
- pyruvate fermentation to acetate and lactate I: 1, 5
- citrate lyase activation: 1, 1
- Glycosphingolipid biosynthesis - ganglio series: 1, 2
- N-Glycan biosynthesis: 1, 1
- Biosynthesis of ansamycins: 1, 2
- superpathway of cytosolic glycolysis (plants), pyruvate dehydrogenase and TCA cycle: 1, 2
- acetyl-CoA fermentation to butanoate II: 1, 2
- Toluene degradation: 1, 1
- Ether lipid metabolism: 1, 1
- enterobacterial common antigen biosynthesis: 1, 1
- C5-Branched dibasic acid metabolism: 1, 1
- Carbon fixation pathways in prokaryotes: 1, 1
- lactose degradation II: 1, 1
- superpathway of (Kdo)2-lipid A biosynthesis: 1, 1
- S-methyl-5'-thioadenosine degradation III: 1, 1
- L-lysine biosynthesis I: 1, 0
- mevalonate pathway II (archaea): 1, 0
- 4-aminophenol degradation: 1, 0
- poly(ribitol phosphate) wall teichoic acid biosynthesis I (B. subtilis): 1, 0
- nitrate reduction I (denitrification): 1, 0
- iron reduction and absorption: 1, 0
- assimilatory sulfate reduction II: 1, 0
- Bisphenol degradation: 1, 0
- L-methionine biosynthesis IV (archaea): 1, 0
- rubber biosynthesis: 1, 0
- nitrite-dependent anaerobic methane oxidation: 1, 0
- nitrogen fixation II (flavodoxin): 1, 0
- nitrogen fixation I (ferredoxin): 1, 0

Biomass reaction Biomass Reaction: 0.4 Protein biosynthesis + 0.15 RNA transcription + 0.05 DNA replication + 0.05 Lipid + 0.2 Cell Wall polymer + 0.2 Cofactor Pool + 20 H2O + 20 ATP => Biomass + 20 ADP + 20 Phosphate